One subsystem of AGORA2 Neisseria mucosa C102, a genome-scale metabolic model of Neisseria mucosa C102, version 2.01: 11 reactions and 11 genes.
Reactions are grouped by the subsystem they have in other AGORA2 strains.

1. 3,4-Dihydroxy-2-butanone-4-phosphate synthase, EC 4.1.99.12
   D-ribulose 5-phosphate(2-) => 3,4-dihydroxy-2-butanone 4-phosphate + Formate + H+  (cytoplasm)
   Genes: 435832.3.296_6.peg
   MetaNetX MNXR26412

2. riboflavin synthase, EC 2.5.1.9
   4-(1-D-Ribitylamino)-5-aminouracil + 3,4-dihydroxy-2-butanone 4-phosphate => 6,7-Dimethyl-8-(1-D-ribityl)lumazine + 2 H2O + phosphate  (cytoplasm)
   Genes: 435832.3.1661_8.peg
   MetaNetX MNXR82301

3. riboflavin synthase, EC 2.5.1.9
   2 6,7-Dimethyl-8-(1-D-ribityl)lumazine => 4-(1-D-Ribitylamino)-5-aminouracil + Riboflavin  (cytoplasm)
   Genes: 435832.3.906_10.peg
   MetaNetX MNXR84099

4. Riboflavin Kinase, EC 2.7.1.26
   ATP + Riboflavin => ADP + FMN + H+  (cytoplasm)
   Genes: 435832.3.1019_17_19.peg
   KEGG R00549; MetaNetX MNXR103429

5. FMN Adenylyltransferase, EC 2.7.7.2
   ATP + FMN + H+ => FAD + Diphosphate  (cytoplasm)
   Genes: 435832.3.1019_17_19.peg
   Rhea 17240; KEGG R00161; MetaNetX MNXR95501

6. diaminohydroxyphosphoribosylaminopryrimidine deaminase (25drapp), EC 3.5.4.26
   2,5-Diamino-6-(ribosylamino)-4-(3H)-pyrimidinone 5-phosphate + H2O + H+ => 5-Amino-6-(5-phosphoribosylamino)uracil + Ammonium  (cytoplasm)
   Genes: 435832.3.1894_2_5.peg

7. 5-amino-6-(5-phosphoribosylamino)uracil reductase, EC 1.1.1.193
   5-Amino-6-(5-phosphoribosylamino)uracil + H+ + NADPH => 5-Amino-6-(5-phosphoribitylamino)uracil + NADP+  (cytoplasm)
   Genes: 435832.3.1894_2_5.peg
   MetaNetX MNXR745

8. pyrimidine phosphatase, EC 3.1.3.-
   5-Amino-6-(5-phosphoribitylamino)uracil + H2O => 4-(1-D-Ribitylamino)-5-aminouracil + phosphate  (cytoplasm)
   MetaNetX MNXR4352

9. GTP cyclohydrolase II, EC 3.5.4.25
   GTP + 3 H2O => 2,5-Diamino-6-hydroxy-4-(5-phosphoribosylamino)-pyrimidine + Formate + 2 H+ + Diphosphate  (cytoplasm)
   Genes: 435832.3."1121.peg or 435832.3.296_6".peg
   MetaNetX MNXR2835

10. diaminohydroxyphosphoribosylaminopyrimidine deaminase, EC 3.5.4.26
   2,5-Diamino-6-hydroxy-4-(5-phosphoribosylamino)-pyrimidine + H2O + H+ => 5-Amino-6-(5-phosphoribosylamino)uracil + Ammonium  (cytoplasm)
   Genes: HMPREF0604_RS09005 and HMPREF0604_RS09005
   MetaNetX MNXR82287

11. GTP diphosphokinase, EC 2.7.6.5
   ATP + GTP => AMP + Guanosine 3-diphosphate 5-triphosphate + H+  (cytoplasm)
   Genes: HMPREF0604_RS05380 or HMPREF0604_RS00835 or WP_003747529.1
   MetaNetX MNXR69192

Genes: 435832.3.1894_2_5.peg, 435832.3.296_6.peg, HMPREF0604_RS09005, 435832.3.1019_17_19.peg, 435832.3."1121.peg, 435832.3.296_6".peg, HMPREF0604_RS05380, HMPREF0604_RS00835, WP_003747529.1, 435832.3.1661_8.peg, 435832.3.906_10.peg

Subsystem: Vitamin B2 metabolism